Organism: Cohnella zeiphila. Proteins placed by automatic annotation (unreviewed entries).

Sub-pathway: (R)-pantoate from 3-methyl-2-oxobutanoate
Step 1 of 2: 3-methyl-2-oxobutanoate hydroxymethyltransferase (EC 2.1.2.11). Genes: panB (H7C18_31590, A0A7X0SST2)
  (6R)-5,10-methylene-5,6,7,8-tetrahydrofolate + 3-methyl-2-oxobutanoate + H2O = 2-dehydropantoate + (6S)-5,6,7,8-tetrahydrofolate [RHEA:11824]
Step 2 of 2: 2-dehydropantoate 2-reductase (EC 1.1.1.169). Genes: H7C18_02005 (A0A7X0VV98)
  (R)-pantoate + NADP(+) = 2-dehydropantoate + NADPH + H(+) [RHEA:16233]

Sub-pathway: beta-alanine from L-aspartate
Step 1 of 1: aspartate 1-decarboxylase (EC 4.1.1.11). Genes: panD (H7C18_00900, A0A7X0SKJ4), panD (H7C18_31600, A0A7X0SV29)
  L-aspartate + H(+) = beta-alanine + CO2 [RHEA:19497]

Sub-pathway: (R)-pantothenate from (R)-pantoate and beta-alanine
Step 1 of 1: pantoate--beta-alanine ligase (AMP-forming) (EC 6.3.2.1). Genes: panC (H7C18_31595, A0A7X0SUN3)
  (R)-pantoate + beta-alanine + ATP = (R)-pantothenate + AMP + diphosphate + H(+) [RHEA:10912]

Pathway: (R)-pantothenate biosynthesis (cofactor biosynthesis) in Cohnella zeiphila.
